Organism: Halorhabdus utahensis DSM 12940. Proteins placed by automatic annotation (unreviewed entries).

Sub-pathway: carbamoyl phosphate from bicarbonate
Step 1 of 1: carbamoyl-phosphate synthase (glutamine-hydrolyzing) (EC 6.3.5.5). Genes: carA (Huta_0417, C7NRG7)
  hydrogencarbonate + L-glutamine + 2 ATP + H2O = carbamoyl phosphate + L-glutamate + 2 ADP + phosphate + 2 H(+) [RHEA:18633]
  L-glutamine + H2O = L-glutamate + NH4(+) [RHEA:15889]
Step 1 of 1: carbamoyl-phosphate synthase (glutamine-hydrolyzing) (EC 6.3.5.5); carbamoyl-phosphate synthase (ammonia) (EC 6.3.4.16). Genes: carB (Huta_0069, C7NNN0)
  hydrogencarbonate + L-glutamine + 2 ATP + H2O = carbamoyl phosphate + L-glutamate + 2 ADP + phosphate + 2 H(+) [RHEA:18633]
  hydrogencarbonate + NH4(+) + 2 ATP = carbamoyl phosphate + 2 ADP + phosphate + 2 H(+) [RHEA:18029]

Sub-pathway: L-arginine from L-ornithine and carbamoyl phosphate
Step 2 of 3: argininosuccinate synthase (EC 6.3.4.5). Genes: argG (Huta_1505, C7NP93)
  L-citrulline + L-aspartate + ATP = 2-(N(omega)-L-arginino)succinate + AMP + diphosphate + H(+) [RHEA:10932]
Step 3 of 3: argininosuccinate lyase (EC 4.3.2.1). Genes: argH (Huta_1504, C7NP92)
  2-(N(omega)-L-arginino)succinate = fumarate + L-arginine [RHEA:24020]

Not placed at a step:
Member: [amino-group carrier protein]-6-phospho-L-2-aminoadipate reductase (EC 1.2.1.103); [amino-group carrier protein]-5-phospho-L-glutamate reductase (EC 1.2.1.106). Genes: lysY (Huta_1501, C7NP89)
  [amino-group carrier protein]-C-terminal-N-(1-carboxy-5-oxopentan-1-yl)-L-glutamine + phosphate + NADP(+) = [amino-group carrier protein]-C-terminal-N-(1-carboxy-5-phosphooxy-5-oxopentan-1-yl)-L-glutamine + NADPH + H(+) [RHEA:41948]
  [amino-group carrier protein]-C-terminal-gamma-(L-glutamyl-5-semialdehyde)-L-glutamate + phosphate + NADP(+) = [amino-group carrier protein]-C-terminal-gamma-(5-phospho-L-glutamyl)-L-glutamate + NADPH + H(+) [RHEA:52668]
Member: [amino group carrier protein]-lysine hydrolase (EC 3.5.1.130); [amino group carrier protein]-ornithine hydrolase (EC 3.5.1.132). Genes: lysK (Huta_1498, C7NP86)
  [amino-group carrier protein]-C-terminal-gamma-(L-lysyl)-L-glutamate + H2O = [amino-group carrier protein]-C-terminal-L-glutamate + L-lysine [RHEA:48684]
  [amino-group carrier protein]-C-terminal-gamma-(L-ornithyl)-L-glutamate + H2O = [amino-group carrier protein]-C-terminal-L-glutamate + L-ornithine [RHEA:52676]
Member: [amino-group carrier protein]-L-glutamate 6-kinase (EC 2.7.2.19); [amino-group carrier protein]-L-2-aminoadipate 6-kinase (EC 2.7.2.17). Genes: lysZ (Huta_1500, C7NP88)
  [amino-group carrier protein]-C-terminal-gamma-(L-glutamyl)-L-glutamate + ATP = [amino-group carrier protein]-C-terminal-gamma-(5-phospho-L-glutamyl)-L-glutamate + ADP [RHEA:52632]
  [amino-group carrier protein]-C-terminal-N-(1,4-dicarboxybutan-1-yl)-L-glutamine + ATP = [amino-group carrier protein]-C-terminal-N-(1-carboxy-5-phosphooxy-5-oxopentan-1-yl)-L-glutamine + ADP [RHEA:41944]
Member: [amino-group carrier protein]-gamma-(L-ornithyl)-L-glutamate aminotransferase (EC 2.6.1.124); [amino group carrier protein]-gamma-(L-lysyl)-L-glutamate aminotransferase (EC 2.6.1.118). Genes: lysJ (Huta_1499, C7NP87)
  [amino-group carrier protein]-C-terminal-gamma-(L-ornithyl)-L-glutamate + 2-oxoglutarate = [amino-group carrier protein]-C-terminal-gamma-(L-glutamyl-5-semialdehyde)-L-glutamate + L-glutamate [RHEA:52672]
  [amino-group carrier protein]-C-terminal-gamma-(L-lysyl)-L-glutamate + 2-oxoglutarate = [amino-group carrier protein]-C-terminal-N-(1-carboxy-5-oxopentan-1-yl)-L-glutamine + L-glutamate [RHEA:41952]

Pathway: L-arginine biosynthesis (amino-acid biosynthesis) in Halorhabdus utahensis DSM 12940.
